Nucleotide metabolism > pyrimidines > catabolism > cytidine deaminase
Oropetium thomaeum, MapMan bin assignment (PLAZA 5.0)

Identifier: 6.2.4.2
Parent bin: Nucleotide metabolism > pyrimidines > catabolism

Genes assigned to this bin (1):
- Ot_Chr3_g27302
